Organism: Ectopseudomonas oleovorans. Proteins placed by automatic annotation (unreviewed entries).

Sub-pathway: CMP-3-deoxy-D-manno-octulosonate from 3-deoxy-D-manno-octulosonate and CTP
Step 1 of 1: 3-deoxy-manno-octulosonate cytidylyltransferase (EC 2.7.7.38). Genes: kdsB (DBO86_07410, A0A061CZW3)
  3-deoxy-alpha-D-manno-oct-2-ulosonate + CTP = CMP-3-deoxy-beta-D-manno-octulosonate + diphosphate [RHEA:23448]

Pathway: CMP-3-deoxy-D-manno-octulosonate biosynthesis (nucleotide-sugar biosynthesis) in Ectopseudomonas oleovorans.
